MapMan bin: Vesicle trafficking > exocytic trafficking > exocytosis regulation > regulatory protein (NERD1)
Species: Digitaria exilis
Database: MapMan bin assignment (PLAZA 5.0)
Identifier: 22.5.2.3
Parent bin: Vesicle trafficking > exocytic trafficking > exocytosis regulation

Genes assigned to this bin (2):
- Dexi4A01G0024760
- Dexi4B01G0023950
